Organism: Novosphingobium barchaimii LL02. Proteins placed by automatic annotation (unreviewed entries).

Sub-pathway: FMN from riboflavin (ATP route)
Step 1 of 1: riboflavin kinase (EC 2.7.1.26); FAD synthase (EC 2.7.7.2). Genes: V474_24910 (A0A0J7XM99)
  riboflavin + ATP = FMN + ADP + H(+) [RHEA:14357]
  FMN + ATP + H(+) = FAD + diphosphate [RHEA:17237]

Pathway: FMN biosynthesis (cofactor biosynthesis) in Novosphingobium barchaimii LL02.
